Organism: Anthoceros agrestis
Source: MapMan bin assignment (PLAZA 5.0)

Genes assigned to this bin (1):
- AagrBONN_evm.TU.Sc2ySwM_368.2662

MapMan bin: Cell cycle organisation > germline development > gamete fusion > gamete membrane fusogen (HAP2)
Identifier: 13.7.2.1
Parent bin: Cell cycle organisation > germline development > gamete fusion
